Pathway: Peroxisome - Subtercola endophyticus
KEGG pathway suba04146
Organism: Subtercola endophyticus (Prokaryotes > Bacteria > Actinomycetota > Subtercola)
Projected from a reference pathway through KEGG orthologs, so not all of it need apply to this organism.
Class: Cellular Processes > Transport and catabolism

[Genes]
* LQ955_17390: CoA transferase [K01796; EC 5.1.99.4]
* LQ955_18595: acyl-CoA dehydrogenase family protein [K00232; EC 1.3.3.6]
* LQ955_02845: long-chain fatty acid--CoA ligase [K01897; EC 6.2.1.3]
* LQ955_05665: long-chain fatty acid--CoA ligase [K01897; EC 6.2.1.3]
* LQ955_07040: AMP-dependent synthetase/ligase [K01897; EC 6.2.1.3]
* LQ955_14155: AMP-binding protein [K01897; EC 6.2.1.3]
* LQ955_17385: AMP-binding protein [K01897; EC 6.2.1.3]
* nudC (LQ955_03820): NAD(+) diphosphatase [K03426; EC 3.6.1.22]
* LQ955_13665: FAD-binding oxidoreductase [K00803; EC 2.5.1.26]
* LQ955_13685: HAD-IB family hydrolase [K13356; EC 1.2.1.84]
* LQ955_00975: NADP-dependent isocitrate dehydrogenase [K00031; EC 1.1.1.42]
* LQ955_14135: hydroxymethylglutaryl-CoA lyase [K01640; EC 4.1.3.4]
* LQ955_18265: catalase [K03781; EC 1.11.1.6]
* LQ955_06185: superoxide dismutase [K04564; EC 1.15.1.1]
